A KEGG organism pathway
Organism: Dendronephthya gigantea (soft corals) (Eukaryotes > Animals > other Eumetazoa > Cnidarians)
The steps and any description are KEGG's general ones. This genome's genes are matched to them by orthology.

[Reactions]
Phosphoenolpyruvate <=> 3-Phosphonopyruvate (R00661, EC 5.4.2.9). Catalysed by phosphoenolpyruvate phosphomutase: 114532990.
3-Phosphonopyruvate => Phosphonoacetaldehyde. 3-Phosphonopyruvate <=> Phosphonoacetaldehyde + CO2 (R04053, EC 4.1.1.82). Catalysed by phosphonopyruvate decarboxylase: 114523267.
2-Aminoethylphosphonate => CMP-2-aminoethylphosphonate. CTP + 2-Aminoethylphosphonate <=> Diphosphate + CMP-2-aminoethylphosphonate (R04247, EC 2.7.7.14). Catalysed by ethanolamine-phosphate cytidylyltransferase: 114520713, 114520745, 114537186.
CMP-2-aminoethylphosphonate => Diacylglyceryl-2-aminoethylphosphonate. CMP-2-aminoethylphosphonate + 1,2-Diacyl-sn-glycerol <=> CMP + Diacylglyceryl-2-aminoethylphosphonate (R04920, EC 2.7.8.1). Catalysed by ethanolaminephosphotransferase: 114529987.
N-Trimethyl-2-aminoethylphosphonate => CMP-N-trimethyl-2-aminoethylphosphonate. CTP + N-Trimethyl-2-aminoethylphosphonate <=> Diphosphate + CMP-N-trimethyl-2-aminoethylphosphonate (R02590, EC 2.7.7.15). Catalysed by choline-phosphate cytidylyltransferase: 114527243.
CMP-N-trimethyl-2-aminoethylphosphonate => Diacylglyceryl-N-trimethyl-2-aminoethylphosphonate. CMP-N-trimethyl-2-aminoethylphosphonate + 1,2-Diacyl-sn-glycerol <=> CMP + Diacylglyceryl-N-trimethyl-2-aminoethylphosphonate (R04922, EC 2.7.8.2). Catalysed by diacylglycerol cholinephosphotransferase: 114539411, 114542109.

[Other genes on the map]
114526236: uncharacterized protein LOC114526236

Name of this pathway: Phosphonate and phosphinate metabolism - Dendronephthya gigantea (soft corals)
KEGG pathway dgt00440
Class: Metabolism > Metabolism of other amino acids
